Lipid A biosynthesis in Candidatus Tachikawaea gelatinosa UwTKB

Genome GCF_000828815.1 (Gammaproteobacteria); 6 of 9 orthologous groups present.

- LpxA, Acyl-[acyl carrier protein]--UDP-N-acetylglucosamine O-acyltransferase (COG1043; EC 2.3.1.129): TGUWTKB_RS00745 (WP_041062554.1, 262 aa)
- LpxC, UDP-3-O-acyl-N-acetylglucosamine deacetylase (COG0774; EC 3.5.1.108): TGUWTKB_RS01055 (WP_041062680.1, 305 aa)
- LpxD, UDP-3-O-[3-hydroxymyristoyl] glucosamine N-acyltransferase (COG1044; EC 2.3.1.191): TGUWTKB_RS00735 (WP_041062547.1, 339 aa)
- LpxB, Lipid A disaccharide synthetase (COG0763; EC 2.4.1.182): TGUWTKB_RS00750 (WP_269763739.1, 377 aa)
- LpxK, Tetraacyldisaccharide-1-P 4'-kinase (Lipid A 4'-kinase) (COG1663; EC 2.7.1.130): TGUWTKB_RS01285 (WP_052459537.1, 341 aa)
- LpxP, Palmitoleoyl-ACP: Kdo2-lipid-IV acyltransferase (COG1560; EC 2.3.1.242): TGUWTKB_RS00440 (WP_041062409.1, 310 aa)
Not found in this genome: KdsA (COG2877), KdsB (COG1212), KdtA (COG1519)
